LPS lipid A biosynthesis in Chryseobacterium scophthalmum

Class: Bacterial outer membrane biogenesis. Proteins placed by automatic annotation (unreviewed entries).

Member: UDP-3-O-(3-hydroxymyristoyl)glucosamine N-acyltransferase (EC 2.3.1.191). Genes: lpxD (SAMN05421769_3195, A0A1N6I9X4)
  a UDP-3-O-[(3R)-3-hydroxyacyl]-alpha-D-glucosamine + a (3R)-hydroxyacyl-[ACP] = a UDP-2-N,3-O-bis[(3R)-3-hydroxyacyl]-alpha-D-glucosamine + holo-[ACP] + H(+) [RHEA:53836]
